Pathway: Pyrimidine metabolism - Terrirhizobium terrae
KEGG pathway asit00240
Organism: Terrirhizobium terrae (Prokaryotes > Bacteria > Alphaproteobacteria > Terrirhizobium)
Genes are placed on KEGG's reference pathway by orthology. The organism may not use every step.
Class: Metabolism > Nucleotide metabolism

Pyrimidine deoxyribonucleotide biosynthesis, UDP => dTTP (module M00938, complete in this genome)
Step 1: UDP => dUDP. dUDP + Thioredoxin disulfide + H2O <=> Thioredoxin + UDP (R02018, EC 1.17.4.1). Catalysed by ribonucleoside-diphosphate reductase alpha chain: N7E02_24230; ribonucleoside-diphosphate reductase beta chain: nrdF (N7E02_22015).
Step 2: dUDP <=> dUTP. ATP + dUDP <=> ADP + dUTP (R02331, EC 2.7.4.6). Catalysed by nucleoside-diphosphate kinase: ndk (N7E02_22615).
Step 3: dUTP => dUMP. dUTP + H2O <=> dUMP + Diphosphate (R02100, EC 3.6.1.23). Catalysed by dUTP diphosphatase: dut (N7E02_17535).
Step 4: dUMP => dTMP. dUMP + 5,10-Methylenetetrahydrofolate <=> Dihydrofolate + dTMP (R02101, EC 2.1.1.45). Catalysed by thymidylate synthase: N7E02_27355.
Step 5: dTMP => dTDP. ATP + dTMP <=> ADP + dTDP (R02094, EC 2.7.4.9). Catalysed by dTMP kinase: tmk (N7E02_25340).
Step 6: dTDP <=> dTTP. ATP + dTDP <=> ADP + dTTP (R02093, EC 2.7.4.6). Catalysed by nucleoside-diphosphate kinase: ndk.

Deoxyribonucleotide biosynthesis, ADP/GDP/CDP/UDP => dATP/dGTP/dCTP/dUTP (module M00053, complete in this genome)
Step 1: ADP => dADP. dADP + Thioredoxin disulfide + H2O <=> Thioredoxin + ADP (R02017, EC 1.17.4.1). Catalysed by ribonucleoside-diphosphate reductase alpha chain: N7E02_24230; ribonucleoside-diphosphate reductase beta chain: nrdF.
Step 2: dADP => dATP. ATP + dADP <=> ADP + dATP (R01137, EC 2.7.4.6). Catalysed by nucleoside-diphosphate kinase: ndk.
Step 3: New starting compound: GDP => dGDP. dGDP + Thioredoxin disulfide + H2O <=> GDP + Thioredoxin (R02019, EC 1.17.4.1). Catalysed by ribonucleoside-diphosphate reductase alpha chain: N7E02_24230; ribonucleoside-diphosphate reductase beta chain: nrdF.
Step 4: dGDP => dGTP. ATP + dGDP <=> ADP + dGTP (R01857, EC 2.7.4.6). Catalysed by nucleoside-diphosphate kinase: ndk.
Step 5: New starting compound: CDP => dCDP. dCDP + Thioredoxin disulfide + H2O <=> Thioredoxin + CDP (R02024, EC 1.17.4.1). Catalysed by ribonucleoside-diphosphate reductase alpha chain: N7E02_24230; ribonucleoside-diphosphate reductase beta chain: nrdF.
Step 6: dCDP <=> dCTP. ATP + dCDP <=> ADP + dCTP (R02326, EC 2.7.4.6). Catalysed by nucleoside-diphosphate kinase: ndk.
Step 7: New starting compound: UDP => dUDP. Reaction R02018 (N7E02_24230, nrdF), as in step 1 of module M00938.
Step 8: dUDP <=> dUTP. Reaction R02331 (ndk), as in step 2 of module M00938.

De novo pyrimidine biosynthesis, glutamine (+ PRPP) => UMP (module M00051, partly present)
Step 1: L-Glutamine => Carbamoyl phosphate. 2 ATP + L-Glutamine + HCO3- + H2O <=> 2 ADP + Orthophosphate + L-Glutamate + Carbamoyl phosphate (R00575, EC 6.3.5.5). Catalysed by carbamoyl-phosphate synthase large subunit: carB (N7E02_28095); carbamoyl-phosphate synthase small subunit: carA (N7E02_28045).
Step 2: Carbamoyl phosphate => N-Carbamoyl-L-aspartate. Carbamoyl phosphate + L-Aspartate <=> Orthophosphate + N-Carbamoyl-L-aspartate (R01397, EC 2.1.3.2). Catalysed by aspartate carbamoyltransferase catalytic subunit: N7E02_23605.
Step 3: N-Carbamoyl-L-aspartate <=> (S)-Dihydroorotate. (S)-Dihydroorotate + H2O <=> N-Carbamoyl-L-aspartate (R01993, EC 3.5.2.3). Catalysed by dihydroorotase: N7E02_01170, pyrC (N7E02_18100), N7E02_23600.
Step 4: (S)-Dihydroorotate <=> Orotate. (S)-Dihydroorotate + Quinone <=> Orotate + Hydroquinone (R01868, EC 1.3.5.2). Catalysed by dihydroorotate dehydrogenase: N7E02_18460.
Step 5: Orotate + 5-Phospho-alpha-D-ribose 1-diphosphate <=> Orotidine 5'-phosphate. Orotidine 5'-phosphate + Diphosphate <=> Orotate + 5-Phospho-alpha-D-ribose 1-diphosphate (R01870, EC 2.4.2.10). Catalysed by orotate phosphoribosyltransferase: N7E02_18110.
Step 6: Orotidine 5'-phosphate => UMP. Orotidine 5'-phosphate <=> UMP + CO2 (R00965, EC 4.1.1.23). Catalysed by orotidine-5'-phosphate decarboxylase: pyrF (N7E02_17465).

Pyrimidine degradation, uracil => 3-hydroxypropanoate (module M00939, partly present)
Step 1: Uracil => (Z)-3-Ureidoacrylate peracid. Uracil + Reduced FMN + Oxygen <=> (Z)-3-Ureidoacrylate peracid + FMN (R09936, EC 1.14.99.46). Catalysed by pyrimidine oxygenase: rutA (N7E02_00310); flavin reductase: N7E02_15575.
Step 2: (Z)-3-Ureidoacrylate peracid => (Z)-3-Peroxyaminoacrylate. (Z)-3-Ureidoacrylate peracid + H2O <=> (Z)-3-Peroxyaminoacrylate + Carbamate (R09947, EC 3.5.1.110). Catalysed by ureidoacrylate peracid hydrolase: rutB (N7E02_00305).
Step 3: (Z)-3-Peroxyaminoacrylate <=> Aminoacrylate (R09982). Catalysed by aminoacrylate peracid reductase: rutC (N7E02_00300).
Step 4: Aminoacrylate => 3-Oxopropanoate. Aminoacrylate + H2O <=> 3-Oxopropanoate + Ammonia (R09983, EC 3.5.1.-). Catalysed by aminoacrylate hydrolase: rutD (N7E02_00295).
Step 5: 3-Oxopropanoate => 3-Hydroxypropanoate. Reaction R09289. No gene is listed for this step.

Pyrimidine ribonucleotide biosynthesis, UMP => UDP/UTP,CDP/CTP (module M00052, partly present)
Step 1: UMP <=> UDP. ATP + UMP <=> ADP + UDP (R00158, EC 2.7.4.22). Catalysed by uridylate kinase: pyrH (N7E02_27145).
Step 2: UDP <=> UTP. ATP + UDP <=> ADP + UTP (R00156, EC 2.7.4.6). Catalysed by nucleoside-diphosphate kinase: ndk.
Step 3: UTP => CTP. Reaction R00571 or R00573. No gene is listed for this step.
Step 4: CTP <=> CDP. ATP + CDP <=> ADP + CTP (R00570, EC 2.7.4.6). Catalysed by nucleoside-diphosphate kinase: ndk.

Further reactions
- Uracil <=> 5,6-Dihydrouracil. 5,6-Dihydrouracil + NAD+ <=> Uracil + NADH + H+ (R00977, EC 1.3.1.1). Catalysed by dihydropyrimidine dehydrogenase (NAD+) subunit PreA: preA (N7E02_08090).
- 3-Ureidopropionate => beta-Alanine. 3-Ureidopropionate + H2O <=> beta-Alanine + CO2 + Ammonia (R00905, EC 3.5.1.6). Catalysed by beta-ureidopropionase / N-carbamoyl-L-amino-acid hydrolase: N7E02_00895, N7E02_08315.
- Thymine <=> (R)-5,6-Dihydrothymine. (R)-5,6-Dihydrothymine + NAD+ <=> Thymine + NADH + H+ (R11026, EC 1.3.1.1). Catalysed by dihydropyrimidine dehydrogenase (NAD+) subunit PreA: preA.
- (R)-3-Ureidoisobutyrate => (R)-3-Amino-2-methylpropanoate. (R)-3-Ureidoisobutyrate + H2O <=> (R)-3-Amino-2-methylpropanoate + CO2 + Ammonia (R04666, EC 3.5.1.6). Catalysed by beta-ureidopropionase / N-carbamoyl-L-amino-acid hydrolase: N7E02_00895, N7E02_08315.
- Uracil => UMP. UMP + Diphosphate <=> Uracil + 5-Phospho-alpha-D-ribose 1-diphosphate (R00966, EC 2.4.2.9). Catalysed by uracil phosphoribosyltransferase: upp (N7E02_16870).
- UMP => Uridine. UMP + H2O <=> Uridine + Orthophosphate (R00963, EC 3.1.3.5). Catalysed by 5'/3'-nucleotidase: surE (N7E02_24550).
- Uracil <=> Pseudouridine 5'-phosphate. Uracil + D-Ribose 5-phosphate <=> Pseudouridine 5'-phosphate + H2O (R01055, EC 4.2.1.70). Catalysed by pseudouridylate synthase: N7E02_00915.
- dUMP => dUDP. ATP + dUMP <=> ADP + dUDP (R02098, EC 2.7.4.9). Catalysed by dTMP kinase: tmk.
- dUMP => Deoxyuridine. dUMP + H2O <=> Deoxyuridine + Orthophosphate (R02102, EC 3.1.3.5, 3.1.3.89). Catalysed by 5'/3'-nucleotidase: surE; 5'-nucleotidase: N7E02_22185.
- Deoxyuridine => dUMP. ATP + Deoxyuridine <=> ADP + dUMP (R02099, EC 2.7.1.21). Catalysed by thymidine kinase: N7E02_28690.
- dTMP => Thymidine. dTMP + H2O <=> Thymidine + Orthophosphate (R01569, EC 3.1.3.5, 3.1.3.89). Catalysed by 5'/3'-nucleotidase: surE; 5'-nucleotidase: N7E02_22185.
- Thymidine => dTMP. ATP + Thymidine <=> ADP + dTMP (R01567, EC 2.7.1.21). Catalysed by thymidine kinase: N7E02_28690.
- dTTP => dTMP. dTTP + H2O <=> dTMP + Diphosphate (R11323, EC 3.6.1.-). Catalysed by nucleoside triphosphate pyrophosphatase: N7E02_18740.
- Ureidoacrylate => Aminoacrylate + Carbamate. Ureidoacrylate + H2O <=> Aminoacrylate + Carbamate (R09980, EC 3.5.1.110). Catalysed by ureidoacrylate peracid hydrolase: rutB.
- UTP => UMP. UTP + H2O <=> UMP + Diphosphate (R00662, EC 3.6.1.-). Catalysed by nucleoside triphosphate pyrophosphatase: N7E02_18740.
- CTP => CMP. CTP + H2O <=> CMP + Diphosphate (R00515, EC 3.6.1.-). Catalysed by nucleoside triphosphate pyrophosphatase: N7E02_18740.
- CMP => Cytidine. CMP + H2O <=> Cytidine + Orthophosphate (R00511, EC 3.1.3.5). Catalysed by 5'/3'-nucleotidase: surE.
- CMP <=> CDP. ATP + CMP <=> ADP + CDP (R00512, EC 2.7.4.25). Catalysed by CMP/dCMP kinase: cmk (N7E02_16070).
- dCMP => Deoxycytidine. dCMP + H2O <=> Deoxycytidine + Orthophosphate (R01664, EC 3.1.3.5, 3.1.3.89). Catalysed by 5'/3'-nucleotidase: surE; 5'-nucleotidase: N7E02_22185.
- dCMP <=> dCDP. ATP + dCMP <=> ADP + dCDP (R01665, EC 2.7.4.25). Catalysed by CMP/dCMP kinase: cmk.
- 2'-Deoxy-5-hydroxymethylcytidine-5'-diphosphate => 2'-Deoxy-5-hydroxymethylcytidine-5'-triphosphate. 2'-Deoxy-5-hydroxymethylcytidine-5'-diphosphate + ATP <=> 2'-Deoxy-5-hydroxymethylcytidine-5'-triphosphate + ADP (R00139, EC 2.7.4.6). Catalysed by nucleoside-diphosphate kinase: ndk.
- Deoxycytidine => Deoxyuridine. Deoxycytidine + H2O <=> Deoxyuridine + Ammonia (R02485, EC 3.5.4.5). Catalysed by cytidine deaminase: N7E02_16845.
- Cytidine => Uridine. Cytidine + H2O <=> Uridine + Ammonia (R01878, EC 3.5.4.5). Catalysed by cytidine deaminase: N7E02_16845.
- 2',3'-Cyclic UMP => 3'-UMP. 2',3'-Cyclic UMP + H2O <=> 3'-UMP (R03538, EC 3.1.4.16). Catalysed by 2',3'-cyclic-nucleotide 2'-phosphodiesterase: N7E02_09125.
- 3'-UMP => Uridine. 3'-UMP + H2O <=> Uridine + Orthophosphate (R01877, EC 3.1.3.6). Catalysed by 5'/3'-nucleotidase: surE.
- 2',3'-Cyclic CMP => 3'-CMP. 2',3'-Cyclic CMP + H2O <=> 3'-CMP (R03929, EC 3.1.4.16). Catalysed by 2',3'-cyclic-nucleotide 2'-phosphodiesterase: N7E02_09125.
- 3'-CMP => Cytidine. 3'-CMP + H2O <=> Cytidine + Orthophosphate (R02370, EC 3.1.3.6). Catalysed by 5'/3'-nucleotidase: surE.

Modules complete in this genome
- Deoxyribonucleotide biosynthesis, ADP/GDP/CDP/UDP => dATP/dGTP/dCTP/dUTP (M00053)
- Pyrimidine deoxyribonucleotide biosynthesis, UDP => dTTP (M00938)
